A KEGG organism pathway
Organism: Dermatophagoides farinae (American house dust mite) (Eukaryotes > Animals > other Arthropods > Chelicerates)
Projected from a reference pathway through KEGG orthologs, so not all of it need apply to this organism.
Only part of this genome's gene assignments is listed here.

Reaction sequence 1
(1) Propanoyl-CoA => (S)-Methylmalonyl-CoA. ATP + Propanoyl-CoA + HCO3- <=> ADP + Orthophosphate + (S)-Methylmalonyl-CoA (R01859, EC 6.4.1.3). Catalysed by propionyl-CoA carboxylase alpha subunit: 124492190; propionyl-CoA carboxylase beta subunit: 124500401.
(2) (S)-Methylmalonyl-CoA <=> (R)-Methylmalonyl-CoA. (R)-Methylmalonyl-CoA <=> (S)-Methylmalonyl-CoA (R02765, EC 5.1.99.1). Catalysed by methylmalonyl-CoA/ethylmalonyl-CoA epimerase: 124494428.
(3) (R)-Methylmalonyl-CoA <=> Succinyl-CoA (R00833, EC 5.4.99.2). Catalysed by methylmalonyl-CoA mutase: 124491540.

Reaction sequence 2 (genes listed for only part of it)
(1) Propanoyl-CoA <=> Propenoyl-CoA. Propanoyl-CoA + Oxygen <=> Propenoyl-CoA + Hydrogen peroxide (R12356, EC 1.3.3.6). Catalysed by acyl-CoA oxidase: 124499604.
(2) Propenoyl-CoA <=> 3-Hydroxypropionyl-CoA. 3-Hydroxypropionyl-CoA <=> Propenoyl-CoA + H2O (R03045, EC 4.2.1.17). Catalysed by enoyl-CoA hydratase: Echs1 (124495807); enoyl-CoA hydratase / long-chain 3-hydroxyacyl-CoA dehydrogenase: Mtpalpha (124495829).
(3) 3-Hydroxypropionyl-CoA => 3-Hydroxypropanoate. 3-Hydroxypropanoate + CoA <=> 3-Hydroxypropionyl-CoA + H2O (R03158, EC 3.1.2.4). Catalysed by 3-hydroxyisobutyryl-CoA hydrolase: Hibch (124495602).
(4) 3-Hydroxypropanoate <=> 3-Oxopropanoate. Reaction R01608.
(5) 3-Oxopropanoate => Acetyl-CoA. 3-Oxopropanoate + CoA + NAD+ <=> Acetyl-CoA + CO2 + NADH + H+ (R00705, EC 1.2.1.18, 1.2.1.27). Catalysed by malonate-semialdehyde dehydrogenase (acetylating) / methylmalonate-semialdehyde dehydrogenase: 124498064. Alternatively: 3-Oxopropanoate + CoA + NADP+ <=> Acetyl-CoA + CO2 + NADPH + H+ (R00706, EC 1.2.1.18). Catalysed by malonate-semialdehyde dehydrogenase (acetylating) / methylmalonate-semialdehyde dehydrogenase: 124498064.

Further reactions
* Propanoyl-CoA <=> Propionyladenylate. Propionyladenylate + CoA <=> AMP + Propanoyl-CoA (R00926, EC 6.2.1.1). Catalysed by acetyl-CoA synthetase: AcCoAS (124493483), 124498661, 124498672.
* Propionyladenylate <=> Propanoate. ATP + Propanoate <=> Diphosphate + Propionyladenylate (R01354, EC 6.2.1.1). Catalysed by acetyl-CoA synthetase: AcCoAS, 124498661, 124498672.
* Thiamin diphosphate + 2-Oxobutanoate => 2-(alpha-Hydroxypropyl)thiamine diphosphate. 2-Oxobutanoate + Thiamin diphosphate <=> 2-(alpha-Hydroxypropyl)thiamine diphosphate + CO2 (R10996, EC 1.2.4.4). Catalysed by 2-oxoisovalerate dehydrogenase E1 component subunit alpha: 124490414, BckdhA (124491440); 2-oxoisovalerate dehydrogenase E1 component subunit beta: BckdhB (124496685).
* 2-(alpha-Hydroxypropyl)thiamine diphosphate + Enzyme N6-(lipoyl)lysine <=> Enzyme N6-(S-propyldihydrolipoyl)lysine + Thiamin diphosphate (R10997, EC 1.2.4.4). Catalysed by 2-oxoisovalerate dehydrogenase E1 component subunit alpha: 124490414, BckdhA; 2-oxoisovalerate dehydrogenase E1 component subunit beta: BckdhB.
* Enzyme N6-(S-propyldihydrolipoyl)lysine => Enzyme N6-(dihydrolipoyl)lysine + Propanoyl-CoA. Propanoyl-CoA + Enzyme N6-(dihydrolipoyl)lysine <=> CoA + Enzyme N6-(S-propyldihydrolipoyl)lysine (R10998, EC 2.3.1.168). Catalysed by 2-oxoisovalerate dehydrogenase E2 component (dihydrolipoyl transacylase): Dbct (124497815).
* Enzyme N6-(dihydrolipoyl)lysine => Enzyme N6-(lipoyl)lysine. Enzyme N6-(dihydrolipoyl)lysine + NAD+ <=> Enzyme N6-(lipoyl)lysine + NADH + H+ (R07618, EC 1.8.1.4). Catalysed by dihydrolipoyl dehydrogenase: 124494237.
* beta-Alanine <=> 3-Oxopropanoate. beta-Alanine + 2-Oxoglutarate <=> 3-Oxopropanoate + L-Glutamate (R00908, EC 2.6.1.19). Catalysed by 4-aminobutyrate aminotransferase / (S)-3-amino-2-methylpropionate transaminase: Gabat (124498065).
* Acetyl-CoA => Malonyl-CoA. ATP + Acetyl-CoA + HCO3- <=> ADP + Orthophosphate + Malonyl-CoA (R00742, EC 6.4.1.2). Catalysed by acetyl-CoA carboxylase / biotin carboxylase 1: ACC (124491995).
* Malonyl-CoA => Acetyl-CoA. Malonyl-CoA <=> Acetyl-CoA + CO2 (R00233, EC 4.1.1.9). Catalysed by malonyl-CoA decarboxylase: 124499142.
* (S)-Methylmalonyl-CoA => Propanoyl-CoA. (S)-Methylmalonyl-CoA <=> Propanoyl-CoA + CO2 (R00923, EC 4.1.1.-). Catalysed by ethylmalonyl-CoA/methylmalonyl-CoA decarboxylase: 124496270.
* (S)-Methylmalonate semialdehyde => Propanoyl-CoA. (S)-Methylmalonate semialdehyde + CoA + NAD+ <=> Propanoyl-CoA + CO2 + NADH + H+ (R00935, EC 1.2.1.27). Catalysed by malonate-semialdehyde dehydrogenase (acetylating) / methylmalonate-semialdehyde dehydrogenase: 124498064.
* Succinate <=> Succinyl-CoA. GTP + Succinate + CoA <=> GDP + Orthophosphate + Succinyl-CoA (R00432, EC 6.2.1.4). Catalysed by succinyl-CoA synthetase alpha subunit: Scsalpha1 (124490018); succinyl-CoA synthetase beta subunit: ScsbetaA (124490165), 124494088.

The pathway described above: Propanoate metabolism - Dermatophagoides farinae (American house dust mite)
KEGG pathway dfr00640
Class: Metabolism > Carbohydrate metabolism

Modules complete in this genome
* Propanoyl-CoA metabolism, propanoyl-CoA => succinyl-CoA (M00741)
